A KEGG organism pathway
Organism: Caminibacter pacificus (Prokaryotes > Bacteria > Campylobacterota > Caminibacter)
Derived from the reference map by orthology, which does not show that the pathway is active here.

[Reaction sequence 1 (genes listed for only part of it)]
Step 1: D-Glyceraldehyde 3-phosphate + Pyruvate <=> 1-Deoxy-D-xylulose 5-phosphate. Pyruvate + D-Glyceraldehyde 3-phosphate <=> 1-Deoxy-D-xylulose 5-phosphate + CO2 (R05636, EC 2.2.1.7). Catalysed by 1-deoxy-D-xylulose-5-phosphate synthase: C6V80_03180.
Step 2: 1-Deoxy-D-xylulose 5-phosphate => 2-C-Methyl-D-erythritol 4-phosphate. 2-C-Methyl-D-erythritol 4-phosphate + NADP+ <=> 1-Deoxy-D-xylulose 5-phosphate + NADPH + H+ (R05688, EC 1.1.1.267). Catalysed by 1-deoxy-D-xylulose-5-phosphate reductoisomerase: C6V80_01440.
Step 3: 2-C-Methyl-D-erythritol 4-phosphate => 4-(Cytidine 5'-diphospho)-2-C-methyl-D-erythritol. 2-C-Methyl-D-erythritol 4-phosphate + CTP <=> 4-(Cytidine 5'-diphospho)-2-C-methyl-D-erythritol + Diphosphate (R05633, EC 2.7.7.60). Catalysed by 2-C-methyl-D-erythritol 4-phosphate cytidylyltransferase / 2-C-methyl-D-erythritol 2,4-cyclodiphosphate synthase: C6V80_06385.
Step 4: 4-(Cytidine 5'-diphospho)-2-C-methyl-D-erythritol => 2-Phospho-4-(cytidine 5'-diphospho)-2-C-methyl-D-erythritol. 4-(Cytidine 5'-diphospho)-2-C-methyl-D-erythritol + ATP <=> 2-Phospho-4-(cytidine 5'-diphospho)-2-C-methyl-D-erythritol + ADP (R05634, EC 2.7.1.148). Catalysed by 4-diphosphocytidyl-2-C-methyl-D-erythritol kinase: C6V80_02235.
Step 5: 2-Phospho-4-(cytidine 5'-diphospho)-2-C-methyl-D-erythritol => 2-C-Methyl-D-erythritol 2,4-cyclodiphosphate. 2-Phospho-4-(cytidine 5'-diphospho)-2-C-methyl-D-erythritol <=> 2-C-Methyl-D-erythritol 2,4-cyclodiphosphate + CMP (R05637, EC 4.6.1.12). Catalysed by 2-C-methyl-D-erythritol 4-phosphate cytidylyltransferase / 2-C-methyl-D-erythritol 2,4-cyclodiphosphate synthase: C6V80_06385.
Step 6: 2-C-Methyl-D-erythritol 2,4-cyclodiphosphate => 1-Hydroxy-2-methyl-2-butenyl 4-diphosphate. 2-C-Methyl-D-erythritol 2,4-cyclodiphosphate + 2 Reduced ferredoxin <=> 1-Hydroxy-2-methyl-2-butenyl 4-diphosphate + H2O + 2 Oxidized ferredoxin (R08689, EC 1.17.7.1). Catalysed by (E)-4-hydroxy-3-methylbut-2-enyl-diphosphate synthase: ispG (C6V80_03720). Alternatively: 1-Hydroxy-2-methyl-2-butenyl 4-diphosphate + H2O + Oxidized flavodoxin <=> 2-C-Methyl-D-erythritol 2,4-cyclodiphosphate + Reduced flavodoxin (R10859, EC 1.17.7.3). Catalysed by (E)-4-hydroxy-3-methylbut-2-enyl-diphosphate synthase: ispG.
Step 7: 1-Hydroxy-2-methyl-2-butenyl 4-diphosphate => Isopentenyl diphosphate. 1-Hydroxy-2-methyl-2-butenyl 4-diphosphate + 2 Reduced ferredoxin + 2 H+ <=> Isopentenyl diphosphate + 2 Oxidized ferredoxin + H2O (R05884, EC 1.17.7.4). Catalysed by 4-hydroxy-3-methylbut-2-en-1-yl diphosphate reductase: C6V80_05400.
Step 8: Isopentenyl diphosphate <=> Dimethylallyl diphosphate. Reaction R01123. No gene is listed for this step.

[Reaction sequence 2 (genes listed for only part of it)]
Step 1: Dimethylallyl diphosphate + Isopentenyl diphosphate => Geranyl diphosphate. Dimethylallyl diphosphate + Isopentenyl diphosphate <=> Diphosphate + Geranyl diphosphate (R01658, EC 2.5.1.1). Catalysed by farnesyl diphosphate synthase: C6V80_08800.
Step 2: Geranyl diphosphate + Isopentenyl diphosphate => trans,trans-Farnesyl diphosphate. Geranyl diphosphate + Isopentenyl diphosphate <=> Diphosphate + trans,trans-Farnesyl diphosphate (R02003, EC 2.5.1.10). Catalysed by farnesyl diphosphate synthase: C6V80_08800.
Step 3: trans,trans-Farnesyl diphosphate + Isopentenyl diphosphate => Geranylgeranyl diphosphate. Reaction R02061. No gene is listed for this step.

[Further reactions]
  trans-Anhydromevalonate 5-phosphate => Isopentenyl phosphate. trans-Anhydromevalonate 5-phosphate <=> Isopentenyl phosphate + CO2 (R12895, EC 4.1.1.126). Catalysed by flavin prenyltransferase: C6V80_05900.
  1-Hydroxy-2-methyl-2-butenyl 4-diphosphate => Dimethylallyl diphosphate. Dimethylallyl diphosphate + 2 Oxidized ferredoxin + H2O <=> 1-Hydroxy-2-methyl-2-butenyl 4-diphosphate + 2 Reduced ferredoxin + 2 H+ (R08210, EC 1.17.7.4). Catalysed by 4-hydroxy-3-methylbut-2-en-1-yl diphosphate reductase: C6V80_05400.
  trans,trans-Farnesyl diphosphate => di-trans,poly-cis-Undecaprenyl diphosphate. trans,trans-Farnesyl diphosphate + 8 Isopentenyl diphosphate <=> di-trans,poly-cis-Undecaprenyl diphosphate + 8 Diphosphate (R06447, EC 2.5.1.31). Catalysed by undecaprenyl diphosphate synthase: C6V80_02835.
  trans,trans-Farnesyl diphosphate => all-trans-Octaprenyl diphosphate. trans,trans-Farnesyl diphosphate + 5 Isopentenyl diphosphate <=> all-trans-Octaprenyl diphosphate + 5 Diphosphate (R09248, EC 2.5.1.90). Catalysed by octaprenyl-diphosphate synthase: C6V80_05270.
  Geranylgeranyl diphosphate => Phytyl diphosphate. Geranylgeranyl diphosphate + 3 H+ + 3 NADPH <=> Phytyl diphosphate + 3 NADP+ (R02063, EC 1.3.1.83). Catalysed by geranylgeranyl diphosphate/geranylgeranyl-bacteriochlorophyllide a reductase: C6V80_00880.

The pathway described above: Terpenoid backbone biosynthesis - Caminibacter pacificus
KEGG pathway cpaf00900
Class: Metabolism > Metabolism of terpenoids and polyketides
